Organism: Kalanchoe laxiflora
Source: PlantRegMap
Method: promoter scan with the factor's binding motif, no further support

Genes with the motif in their promoter (393):
Kaladp0034s0073, Kaladp0058s0314, Kaladp0070s0040, Kaladp0019s0028, Kaladp0766s0011, Kaladp0011s0014, Kaladp0060s0259, Kaladp0008s0436, Kaladp0168s0009, Kaladp0024s0789, Kaladp0029s0098, Kaladp0040s0647, Kaladp1251s0001, Kaladp0073s0037, Kaladp0056s0118, Kaladp0043s0104, Kaladp0071s0266, Kaladp0055s0357, Kaladp0048s0687, Kaladp0048s0613, Kaladp0088s0094, Kaladp0045s0467, Kaladp0131s0030, Kaladp0079s0024, Kaladp0867s0028,
Kaladp0383s0008, Kaladp0233s0011, Kaladp0083s0026, Kaladp0073s0049, Kaladp0076s0043, Kaladp0008s0656, Kaladp0103s0006, Kaladp0020s0009, Kaladp0095s0044, Kaladp0058s0030, Kaladp0095s0529, Kaladp0032s0111, Kaladp0075s0029, Kaladp0008s0887, Kaladp0048s0275, Kaladp0048s0960, Kaladp0040s0313, Kaladp0069s0015, Kaladp0042s0111, Kaladp0102s0117, Kaladp0515s0054, Kaladp0069s0060, Kaladp0490s0004, Kaladp0061s0012, Kaladp0026s0085,
Kaladp0050s0270, Kaladp0030s0079, Kaladp0023s0040, Kaladp0047s0086, Kaladp0070s0178, Kaladp0066s0083, Kaladp0082s0157, Kaladp0095s0544, Kaladp0024s0612, Kaladp0033s0266, Kaladp0048s0198, Kaladp0040s0063, Kaladp0674s0145, Kaladp0001s0023, Kaladp0033s0161, Kaladp0011s0534, Kaladp0080s0113, Kaladp0099s0123, Kaladp0095s0633, Kaladp0026s0015, Kaladp0019s0125, Kaladp0046s0076, Kaladp0040s0117, Kaladp0300s0003, Kaladp0047s0085,
Kaladp0071s0208, Kaladp0011s0763, Kaladp0100s0112, Kaladp0011s0993, Kaladp0101s0055, Kaladp0088s0066, Kaladp1213s0001, Kaladp0095s0818, Kaladp0001s0123, Kaladp0067s0307, Kaladp0048s0861, Kaladp1013s0002, Kaladp0024s0232, Kaladp0082s0179, Kaladp0068s0036, Kaladp0056s0046, Kaladp0060s0068, Kaladp0076s0235, Kaladp0048s0610, Kaladp0515s0231, Kaladp0024s0392, Kaladp0033s0296, Kaladp0040s0742, Kaladp0769s0003, Kaladp0840s0008,
Kaladp0053s0095, Kaladp0073s0035, Kaladp0053s0563, Kaladp0102s0043, Kaladp0045s0155, Kaladp0630s0061, Kaladp0067s0163, Kaladp0073s0038, Kaladp0034s0171, Kaladp0009s0029, Kaladp0100s0109, Kaladp0255s0015, Kaladp0048s0803, Kaladp0060s0040, Kaladp0002s0118, Kaladp0101s0205, Kaladp0037s0142, Kaladp0095s0773, Kaladp0039s0420, Kaladp0048s0888, Kaladp0039s0336, Kaladp0055s0044, Kaladp0057s0101, Kaladp0674s0088, Kaladp0024s0398,
Kaladp0037s0264, Kaladp0033s0236, Kaladp0024s0681, Kaladp0002s0117, Kaladp0010s0226, Kaladp0045s0057, Kaladp0092s0101, Kaladp0016s0297, Kaladp0630s0007, Kaladp0055s0311, Kaladp0048s0293, Kaladp0058s0335, Kaladp0002s0058, Kaladp0039s0231, Kaladp0008s0048, Kaladp0015s0090, Kaladp0102s0113, Kaladp0424s0004, Kaladp0080s0125, Kaladp0026s0016, Kaladp0036s0257, Kaladp0003s0163, Kaladp0006s0011, Kaladp0011s0848, Kaladp0076s0407,
Kaladp0040s0523, Kaladp0098s0178, Kaladp1006s0023, Kaladp1129s0035, Kaladp0011s0208, Kaladp0011s0098, Kaladp0011s0005, Kaladp0058s0180, Kaladp0088s0078, Kaladp0037s0035, Kaladp1304s0006, Kaladp0089s0060, Kaladp0008s0834, Kaladp0577s0012, Kaladp0016s0072, Kaladp0071s0093, Kaladp0574s0004, Kaladp0084s0087, Kaladp0016s0048, Kaladp0008s0723, Kaladp0101s0249, Kaladp1182s0007, Kaladp0674s0153, Kaladp0009s0048, Kaladp0039s0528,
Kaladp0003s0168, Kaladp0043s0222, Kaladp0032s0029, Kaladp0756s0005, Kaladp0098s0179, Kaladp0095s0263, Kaladp0863s0035, Kaladp0928s0001, Kaladp0011s0140, Kaladp0004s0029, Kaladp0039s0118, Kaladp0004s0035, Kaladp0607s0057, Kaladp0034s0228, Kaladp0011s1182, Kaladp0039s0439, Kaladp0008s0208, Kaladp0039s0358, Kaladp0011s0760, Kaladp0024s0698, Kaladp0046s0224, Kaladp0750s0004, Kaladp0577s0013, Kaladp0031s0138, Kaladp0515s0211,
Kaladp0045s0122, Kaladp0068s0311, Kaladp0058s0253, Kaladp0608s0002, Kaladp0091s0107, Kaladp0046s0136, Kaladp0017s0038, Kaladp0047s0048, Kaladp0040s0730, Kaladp0029s0085, Kaladp0192s0048, Kaladp0490s0008, Kaladp0037s0406, Kaladp0048s0711, Kaladp0011s0862, Kaladp0047s0211, Kaladp0114s0014, Kaladp0011s0981, Kaladp0050s0245, Kaladp0048s0779, Kaladp0630s0006, Kaladp0053s0436, Kaladp0040s0603, Kaladp0674s0113, Kaladp0062s0060,
Kaladp0062s0232, Kaladp0024s0457, Kaladp0045s0127, Kaladp0424s0003, Kaladp0008s0365, Kaladp0058s0050, Kaladp0040s0401, Kaladp0037s0459, Kaladp0058s0241, Kaladp0059s0215, Kaladp0072s0074, Kaladp0026s0076, Kaladp0001s0323, Kaladp0046s0172, Kaladp0036s0209, Kaladp0040s0332, Kaladp0067s0209, Kaladp0577s0009, Kaladp0096s0141, Kaladp0042s0365, Kaladp0040s0474, Kaladp0083s0027, Kaladp0049s0019, Kaladp0068s0174, Kaladp0051s0088,
Kaladp0028s0101, Kaladp0020s0083, Kaladp0024s0621, Kaladp0630s0068, Kaladp0036s0083, Kaladp0040s0579, Kaladp0070s0114, Kaladp0048s0342, Kaladp0011s1028, Kaladp0060s0085, Kaladp0045s0198, Kaladp0011s0363, Kaladp0047s0056, Kaladp0026s0144, Kaladp0062s0184, Kaladp0036s0087, Kaladp0067s0257, Kaladp0095s0646, Kaladp0028s0079, Kaladp0008s0019, Kaladp0050s0007, Kaladp0011s0226, Kaladp0008s0488, Kaladp0042s0313, Kaladp0009s0015,
Kaladp0001s0326, Kaladp0085s0059, Kaladp0008s0389, Kaladp0030s0070, Kaladp0087s0019, Kaladp0476s0018, Kaladp0011s0530, Kaladp0083s0010, Kaladp0037s0292, Kaladp0058s0104, Kaladp0058s0372, Kaladp0024s0353, Kaladp0608s0001, Kaladp0091s0055, Kaladp0099s0083, Kaladp1222s0031, Kaladp0072s0090, Kaladp0016s0148, Kaladp0024s0152, Kaladp0059s0202, Kaladp0044s0042, Kaladp0047s0148, Kaladp0024s0790, Kaladp1221s0014, Kaladp0080s0115,
Kaladp0076s0236, Kaladp0032s0066, Kaladp0011s1109, Kaladp0089s0043, Kaladp0001s0247, Kaladp0085s0124, Kaladp0048s0074, Kaladp0061s0181, Kaladp0062s0047, Kaladp0674s0194, Kaladp0048s0077, Kaladp0061s0023, Kaladp0095s0762, Kaladp0031s0056, Kaladp0048s0617, Kaladp0041s0057, Kaladp0463s0001, Kaladp0840s0021, Kaladp0515s0238, Kaladp0068s0136, Kaladp0011s0581, Kaladp0055s0403, Kaladp0081s0333, Kaladp0006s0072, Kaladp0041s0058,
Kaladp0039s0017, Kaladp0008s0070, Kaladp0040s0046, Kaladp0630s0013, Kaladp0058s0476, Kaladp0010s0200, Kaladp0018s0137, Kaladp0008s0589, Kaladp0060s0337, Kaladp0024s0525, Kaladp0081s0186, Kaladp0034s0089, Kaladp0055s0091, Kaladp0053s0534, Kaladp0040s0598, Kaladp0002s0002, Kaladp0085s0028, Kaladp0095s0789, Kaladp0044s0071, Kaladp0047s0101, Kaladp0042s0088, Kaladp0037s0262, Kaladp0058s0336, Kaladp0093s0138, Kaladp0048s0049,
Kaladp0666s0032, Kaladp0081s0393, Kaladp0089s0074, Kaladp0042s0351, Kaladp0071s0059, Kaladp0001s0073, Kaladp0073s0028, Kaladp0047s0100, Kaladp0085s0105, Kaladp0095s0414, Kaladp0037s0350, Kaladp0001s0102, Kaladp0059s0039, Kaladp0060s0195, Kaladp0078s0028, Kaladp0101s0012, Kaladp0042s0016, Kaladp0062s0228, Kaladp0045s0526, Kaladp0048s0879, Kaladp0230s0006, Kaladp0056s0056, Kaladp0101s0290, Kaladp0072s0089, Kaladp0034s0103,
Kaladp0059s0174, Kaladp0056s0153, Kaladp0015s0036, Kaladp0844s0025, Kaladp0047s0274, Kaladp0045s0065, Kaladp0172s0009, Kaladp0045s0270, Kaladp1250s0002, Kaladp0051s0099, Kaladp0020s0209, Kaladp0095s0347, Kaladp0066s0085, Kaladp0056s0043, Kaladp0044s0064, Kaladp0607s0006, Kaladp0100s0035, Kaladp0039s0640

Regulon: Kaladp0020s0016 targets
